Betaine biosynthesis via choline pathway in Colletotrichum chlorophyti

Class: Amine and polyamine biosynthesis. Proteins placed by automatic annotation (unreviewed entries).

Sub-pathway: betaine aldehyde from choline (monooxygenase route)
Step 1 of 1: choline monooxygenase (EC 1.14.15.7). Genes: CCHL11_05171 (A0A1Q8S204)
  choline + 2 reduced [2Fe-2S]-[ferredoxin] + O2 + 2 H(+) = betaine aldehyde hydrate + 2 oxidized [2Fe-2S]-[ferredoxin] + H2O [RHEA:17769]
